Pathway: Taste transduction - Phyllostomus discolor (pale spear-nosed bat)
KEGG pathway pdic04742
Organism: Phyllostomus discolor (pale spear-nosed bat) (Eukaryotes > Animals > Mammals > Chiroptera)
Derived from the reference map by orthology, which does not show that the pathway is active here.
Class: Organismal Systems > Sensory system

## Interactions and regulation (reference wiring, genes placed by orthology)
  Key: -> activation, -| inhibition, => induced expression, =| repressed expression, --- binding, -+- dissociation, ..> indirect effect, -/- lost interaction, ... state change.
  Saccharin sodium anhydrous/Acesulfame potassium (NF)/Cyclamate -> the complex of TAS1R3 + TAS1R2
  the complex of TAS1R3 + TAS1R2 -> GNAT3/GNB3/GNG13
  GNAT3/GNB3/GNG13 -> PLCB2 group (PLCB2, PLCB3, PLCB1, PLCB4); PDE1A/PDE1C/PDE1B
  PLCB2 group -> D-myo-Inositol 1,4,5-trisphosphate
  D-myo-Inositol 1,4,5-trisphosphate -> ITPR3
  Sucrose/D-Fructose/D-Glucose -> the complex of TAS1R3 + TAS1R2
  D-Phenylalanine/D-Alanine/D-Serine -> the complex of TAS1R3 + TAS1R2
  ADCY4/ADCY6/ADCY8 -> 3',5'-Cyclic AMP
  3',5'-Cyclic AMP -> PRKACB/PRKACA
  TAS1R2 --- TAS1R3
  Calcium cation -> TRPM5
  GMP -> GRM1/GRM4; TAS1R3
  TAS1R3 -> GNAT3/GNB3/GNG13
  IMP -> GRM1/GRM4; TAS1R3
  L-Glutamate -> GRM1/GRM4; TAS1R3
  Acetylcholine -> CHRM3
  ATP -> P2RX2; P2RX3; P2RY1; P2RY4
  Hydrochloric acid -> PKD2L1
  Citrate -> PKD2L1
  (S)-Malate -> PKD2L1
  4-Aminobutanoate -> GABBR1/GABBR2; GABRA5 group (GABRA5, GABRA4, GABRA2, GABRA3, GABRA6, GABRA1)
  Serotonin -> HTR1F group (HTR1F, HTR1E, HTR1B, HTR1D, HTR1A)
  Serotonin -> HTR3C group (HTR3C, HTR3B, HTR3A, 114490976 [HTR3], 114490979 [HTR3]) (binding/association)

## Genes
  ENTPD2 (114510859): adenosinetriphosphatase [K01509; EC 3.6.1.-]
  CHRM3 (114512305): muscarinic acetylcholine receptor M3 [K04131]
  HTR1F (114490890): 5-hydroxytryptamine receptor 1 [K04153]
  HTR1E (114495309): 5-hydroxytryptamine receptor 1 [K04153]
  HTR1B (114495638): 5-hydroxytryptamine receptor 1 [K04153]
  HTR1D (114497574): 5-hydroxytryptamine receptor 1 [K04153]
  HTR1A (114511613): 5-hydroxytryptamine receptor 1 [K04153]
  P2RY1 (114491061): P2Y purinoceptor 1 [K04270]
  P2RY4 (114505250): P2Y purinoceptor 4 [K04271]
  CACNA1A (114502598): voltage-dependent P/Q-type calcium channel subunit alpha-1A isoform X1 [K04344]
  PRKACB (114496184): cAMP-dependent protein kinase catalytic subunit beta isoform X1 [K04345; EC 2.7.11.11]
  PRKACA (114502442): cAMP-dependent protein kinase catalytic subunit alpha isoform X1 [K04345; EC 2.7.11.11]
  GNG13 (114498108): guanine nucleotide-binding protein G(I)/G(S)/G(O) subunit gamma-13 [K04547]
  GRM1 (114495128): metabotropic glutamate receptor 1 isoform X1 [K04603]
  GRM4 (114495625): metabotropic glutamate receptor 4 [K04607]
  GABBR1 (114493790): gamma-aminobutyric acid type B receptor [K04615]
  GABBR2 (114512746): gamma-aminobutyric acid type B receptor [K04615]
  TAS1R2 (114497827): taste receptor type 1 member 2 [K04625]
  TAS1R3 (114496823): taste receptor type 1 member 3 [K04626]
  HTR3C (114490946): 5-hydroxytryptamine receptor 3 [K04819]
  114490976: 5-hydroxytryptamine receptor 3 [K04819]
  114490979: 5-hydroxytryptamine receptor 3 [K04819]
  HTR3B (114498783): 5-hydroxytryptamine receptor 3 [K04819]
  HTR3A (114500343): 5-hydroxytryptamine receptor 3 [K04819]
  SCNN1A (114512807): amiloride-sensitive sodium channel subunit alpha [K04824]
  SCNN1B (114493335): amiloride-sensitive sodium channel subunit beta [K04825]
  SCNN1G (114511055): amiloride-sensitive sodium channel subunit gamma [K04827]
  ASIC2 (114503934): acid-sensing ion channel 2 [K04828]
  SCN2A (114493804): voltage-gated sodium channel type II alpha [K04834]
  SCN3A (114494232): voltage-gated sodium channel type III alpha [K04836]
  SCN9A (114494648): voltage-gated sodium channel type IX alpha [K04841]
  CACNA1C (114512949): LOW QUALITY PROTEIN: voltage-dependent L-type calcium channel subunit alpha-1C [K04850]
  KCNK5 (114495148): potassium channel subfamily K member 5 [K04916]
  HCN4 (114492766): hyperpolarization activated cyclic nucleotide-gated potassium channel 4 [K04957]
  ITPR3 (114493819): inositol 1,4,5-trisphosphate receptor type 3 isoform X2 [K04960]
  TRPM5 (114499202): transient receptor potential cation channel subfamily M member 5 [K04980]
  PKD2L1 (114497458): polycystin 2L1 [K04990]
  GABRA5 (114489801): gamma-aminobutyric acid receptor subunit alpha [K05175]
  GABRA4 (114492644): gamma-aminobutyric acid receptor subunit alpha [K05175]
  GABRA2 (114493233): gamma-aminobutyric acid receptor subunit alpha [K05175]
  GABRA3 (114505329): gamma-aminobutyric acid receptor subunit alpha [K05175]
  GABRA6 (114509268): gamma-aminobutyric acid receptor subunit alpha [K05175]
  GABRA1 (114509340): gamma-aminobutyric acid receptor subunit alpha [K05175]
  P2RX2 (114489723): P2X purinoceptor 2 isoform X1 [K05216]
  P2RX3 (114500138): P2X purinoceptor 3 [K05217]
  PLCB2 (114492321): 1-phosphatidylinositol 4,5-bisphosphate phosphodiesterase beta-2 [K05858; EC 3.1.4.11]
  PLCB3 (114499423): 1-phosphatidylinositol 4,5-bisphosphate phosphodiesterase beta-3 [K05858; EC 3.1.4.11]
  PLCB1 (114506463): 1-phosphatidylinositol 4,5-bisphosphate phosphodiesterase beta-1 isoform X1 [K05858; EC 3.1.4.11]
  PLCB4 (114506992): 1-phosphatidylinositol 4,5-bisphosphate phosphodiesterase beta-4 isoform X2 [K05858; EC 3.1.4.11]
  GNB3 (114512641): guanine nucleotide-binding protein G(I)/G(S)/G(T) subunit beta-3 [K07825]
  ADCY4 (114492860): adenylate cyclase type 4 [K08044; EC 4.6.1.1]
  ADCY6 (114512738): adenylate cyclase type 6 [K08046; EC 4.6.1.1]
  ADCY8 (114514654): adenylate cyclase type 8 isoform X1 [K08048; EC 4.6.1.1]
  114508182: taste receptor type 2 member 39 [K08474]
  114513835: taste receptor type 2 member 42-like [K08474]
  PDE1A (114494449): calcium/calmodulin-dependent 3',5'-cyclic nucleotide phosphodiesterase 1A isoform X1 [K13755; EC 3.1.4.17]
  PDE1C (114508177): calcium/calmodulin-dependent 3',5'-cyclic nucleotide phosphodiesterase 1C isoform X4 [K13755; EC 3.1.4.17]
  PDE1B (114513032): calcium/calmodulin-dependent 3',5'-cyclic nucleotide phosphodiesterase 1B isoform X1 [K13755; EC 3.1.4.17]
  GNAT3 (114507770): guanine nucleotide-binding protein G(t) subunit alpha 3 [K19729]
